A KEGG organism pathway
Organism: Pyrobaculum islandicum (Prokaryotes > Archaea > Thermoproteota > Pyrobaculum)
Derived from the reference map by orthology, which does not show that the pathway is active here.

[Reaction sequence 1]
Step 1: L-2-Aminoadipate => LysW-gamma-L-alpha-aminoadipate. L-2-Aminoadipate + alpha-Aminoadipate carrier protein LysW + ATP <=> LysW-gamma-L-alpha-aminoadipate + ADP + Orthophosphate (R09775, EC 6.3.2.43). Catalysed by [lysine-biosynthesis-protein LysW]---L-2-aminoadipate ligase: Pisl_1291.
Step 2: LysW-gamma-L-alpha-aminoadipate => LysW-gamma-L-alpha-aminoadipyl 6-phosphate. LysW-gamma-L-alpha-aminoadipate + ATP <=> LysW-gamma-L-alpha-aminoadipyl 6-phosphate + ADP (R09776, EC 2.7.2.17). Catalysed by [amino group carrier protein]-L-2-aminoadipate/L-glutamate 6-kinase: Pisl_0277.
Step 3: LysW-gamma-L-alpha-aminoadipyl 6-phosphate => LysW-gamma-L-alpha-aminoadipate 6-semialdehyde. LysW-gamma-L-alpha-aminoadipyl 6-phosphate + NADPH + H+ <=> LysW-gamma-L-alpha-aminoadipate 6-semialdehyde + NADP+ + Orthophosphate (R09777, EC 1.2.1.103). Catalysed by [amino group carrier protein]-6-phospho-L-2-aminoadipate/5-phospho-L-glutamate reductase: Pisl_0276.
Step 4: LysW-gamma-L-alpha-aminoadipate 6-semialdehyde => LysW-gamma-L-lysine. LysW-gamma-L-alpha-aminoadipate 6-semialdehyde + L-Glutamate <=> LysW-gamma-L-lysine + 2-Oxoglutarate (R09778, EC 2.6.1.118). Catalysed by [amino-group carrier protein]-gamma-(L-lysyl/L-ornithyl)-L-glutamate aminotransferase: Pisl_1923.
Step 5: LysW-gamma-L-lysine => L-Lysine. LysW-gamma-L-lysine + H2O <=> L-Lysine + alpha-Aminoadipate carrier protein LysW (R09779, EC 3.5.1.130). Catalysed by [amino group carrier protein]-lysine/ornithine hydrolase: Pisl_1394.

[Further reactions]
  2-Oxoadipate <=> L-2-Aminoadipate. L-2-Aminoadipate + 2-Oxoglutarate <=> 2-Oxoadipate + L-Glutamate (R01939, EC 2.6.1.39). Catalysed by 2-aminoadipate transaminase: Pisl_1028.
  L-Aspartate => 4-Phospho-L-aspartate. ATP + L-Aspartate <=> ADP + 4-Phospho-L-aspartate (R00480, EC 2.7.2.4). Catalysed by aspartate kinase: Pisl_0273.
  4-Phospho-L-aspartate => L-Aspartate 4-semialdehyde. L-Aspartate 4-semialdehyde + Orthophosphate + NADP+ <=> 4-Phospho-L-aspartate + NADPH + H+ (R02291, EC 1.2.1.11). Catalysed by aspartate-semialdehyde dehydrogenase: Pisl_0272.
  L-Aspartate 4-semialdehyde => (2S,4S)-4-Hydroxy-2,3,4,5-tetrahydrodipicolinate. L-Aspartate 4-semialdehyde + Pyruvate <=> (2S,4S)-4-Hydroxy-2,3,4,5-tetrahydrodipicolinate + H2O (R10147, EC 4.3.3.7). Catalysed by 4-hydroxy-tetrahydrodipicolinate synthase: Pisl_0309.
  N-Succinyl-LL-2,6-diaminoheptanedioate => LL-2,6-Diaminoheptanedioate. N-Succinyl-LL-2,6-diaminoheptanedioate + H2O <=> Succinate + LL-2,6-Diaminoheptanedioate (R02734, EC 3.5.1.18). Catalysed by succinyl-diaminopimelate desuccinylase: Pisl_0637.
  L-Homoserine <=> L-Aspartate 4-semialdehyde. L-Homoserine + NAD+ <=> L-Aspartate 4-semialdehyde + NADH + H+ (R01773, EC 1.1.1.3). Catalysed by homoserine dehydrogenase: Pisl_0271.
  L-Homoserine <=> L-Aspartate 4-semialdehyde. L-Homoserine + NADP+ <=> L-Aspartate 4-semialdehyde + NADPH + H+ (R01775, EC 1.1.1.3). Catalysed by homoserine dehydrogenase: Pisl_0271.

[Compounds on the reference map, across all species]
Acetyl-CoA; 2-Oxoglutarate; L-Lysine; L-Aspartate; L-Homoserine; 2-Oxoadipate; L-Aspartate 4-semialdehyde; N6-(L-1,3-Dicarboxypropyl)-L-lysine; LL-2,6-Diaminoheptanedioate; meso-2,6-Diaminoheptanedioate; L-2-Aminoadipate; (R)-2-Hydroxybutane-1,2,4-tricarboxylate; 4-Phospho-L-aspartate; L-2-Amino-6-oxoheptanedioate; 2,3,4,5-Tetrahydrodipicolinate; (Z)-But-1-ene-1,2,4-tricarboxylate; L-2-Aminoadipate 6-semialdehyde; N6-Acetyl-LL-2,6-diaminoheptanedioate; N-Succinyl-LL-2,6-diaminoheptanedioate; N-Succinyl-2-L-amino-6-oxoheptanedioate; UDP-N-acetylmuramoyl-L-alanyl-gamma-D-glutamyl-meso-2,6-diaminopimelate; UDP-N-acetylmuramoyl-L-alanyl-D-glutamyl-6-carboxy-L-lysyl-D-alanyl-D-alanine; alpha-Aminoadipoyl-S-acyl enzyme; N-Acetyl-L-2-amino-6-oxopimelate; L-2-Aminoadipate adenylate; Homoisocitrate; L-Pyrrolysine; LysW-gamma-L-alpha-aminoadipate; LysW-gamma-L-alpha-aminoadipyl 6-phosphate; LysW-gamma-L-alpha-aminoadipate 6-semialdehyde; LysW-gamma-L-lysine; (2S,4S)-4-Hydroxy-2,3,4,5-tetrahydrodipicolinate; (2R,3R)-3-Methylornithine; (2R,3R)-3-Methylornithinyl-N6-lysine; (2R,3R)-3-Methylglutamyl-5-semialdehyde-N6-lysine

This pathway is Lysine biosynthesis - Pyrobaculum islandicum.
KEGG pathway pis00300
Class: Metabolism > Amino acid metabolism

[Modules complete in this genome]
  Lysine biosynthesis, mediated by LysW, 2-aminoadipate => lysine (M00031)

[Related pathways]
  Glycolysis / Gluconeogenesis; Citrate cycle (TCA cycle); Alanine, aspartate and glutamate metabolism; Glycine, serine and threonine metabolism; Pyruvate metabolism
